# Glutathione metabolism - Thermotoga sp. RQ2
KEGG pathway trq00480
Organism: Thermotoga sp. RQ2 (Prokaryotes > Bacteria > Thermotogota > Thermotoga)
Derived from the reference map by orthology, which does not show that the pathway is active here.
Class: Metabolism > Metabolism of other amino acids

Reactions
* NADP+ => NADPH. Isocitrate + NADP+ <=> 2-Oxoglutarate + CO2 + NADPH + H+ (R00267, EC 1.1.1.42). Catalysed by isocitrate dehydrogenase: TRQ2_1668.
* NADP+ => NADPH. 6-Phospho-D-gluconate + NADP+ <=> D-Ribulose 5-phosphate + CO2 + NADPH + H+ (R01528, EC 1.1.1.44). Catalysed by 6-phosphogluconate dehydrogenase: TRQ2_0497.
* NADP+ => NADPH. beta-D-Glucose 6-phosphate + NADP+ <=> D-Glucono-1,5-lactone 6-phosphate + NADPH + H+ (R02736, EC 1.1.1.363, 1.1.1.49). Catalysed by glucose-6-phosphate 1-dehydrogenase: TRQ2_1661.
* L-Ornithine => Putrescine. L-Ornithine <=> Putrescine + CO2 (R00670, EC 4.1.1.17). Catalysed by ornithine decarboxylase: TRQ2_0946.
* Putrescine => Spermidine. S-Adenosylmethioninamine + Putrescine <=> 5'-Methylthioadenosine + Spermidine (R01920, EC 2.5.1.16). Catalysed by spermidine synthase: TRQ2_0275.
* Cadaverine => Aminopropylcadaverine. S-Adenosylmethioninamine + Cadaverine <=> 5'-Methylthioadenosine + Aminopropylcadaverine (R08359, EC 2.5.1.16). Catalysed by spermidine synthase: TRQ2_0275.
